# RNA degradation - Rhodococcus sacchari
KEGG pathway rsf03018
Organism: Rhodococcus sacchari (Prokaryotes > Bacteria > Actinomycetota > Rhodococcus)
The steps and any description are KEGG's general ones. This genome's genes are matched to them by orthology.
Only part of this genome's gene assignments is listed here.
Class: Genetic Information Processing > Folding, sorting and degradation

## Genes
  eno (OED52_04905): enolase 1/2/3 [K01689; EC 4.2.1.11]
  rho (OED52_07335): transcription termination factor Rho [K03628]
  dnaK (OED52_17450): molecular chaperone DnaK [K04043]
  groL (OED52_14970): chaperonin GroEL [K04077; EC 5.6.1.7]
  groL (OED52_16640): chaperonin GroEL [K04077; EC 5.6.1.7]
  ppk2 (OED52_12885): polyphosphate kinase [K22468; EC 2.7.4.34]
